Regulation of PTEN localization

Organism: Mus musculus
Source: Reactome R-MMU-8948747

Inferred computationally, by protein orthology, from the curated human pathway; names of forms and residue numbers follow that pathway's proteins.

Part of: PTEN Regulation

References, PMID: 17218261, 19473982, 18716620

Steps in order:

(1) PTEN undergoes monoubiquitination
ubiquitin + PTEN -> MonoUb-K13,K289-PTEN
Takes place in: cytosol
Catalysed by: XIAP,NEDD4, ubiquitin protein ligase activity (EC 2.3.2.-)
Where:
  ubiquitin = any of Ubiquitin (Uba52), Ubiquitin (Ubb 1), Ubiquitin (Pps27a) (Rps27a), Rps27a(77-152), Ubiquitin (Ubc 1), Ubiquitin (Ubc 2), Ubiquitin (Ubc 3), Ubiquitin related 1 (Ubc r1), Ubiquitin (Ubc 4), Ubiquitin (Ubc 5), Ubiquitin (Ubc 6), Ubiquitin (Ubc 7), Ubiquitin (Ubc 8)
  MonoUb-K13,K289-PTEN: with ubiquitinylated lysine at 13, ubiquitinylated lysine at 289
  XIAP,NEDD4 = any of XIAP, NEDD4
References, PMID: 17218261, 19473982
Followed by: step 2

(2) Monoubiquitinated PTEN translocates to the nucleus
MonoUb-K13,K289-PTEN [cytosol] -> MonoUb-K13,K289-PTEN [nucleoplasm]
References, PMID: 17218261
Followed by: step 3

(3) USP7 deubiquitinates monoubiquitinated PTEN
MonoUb-K13,K289-PTEN + H2O -> PTEN + 2 Ubiquitin
Takes place in: nucleoplasm
Catalysed by: USP7, cysteine-type deubiquitinase activity (EC 3.4.19.12)
Inhibited by: PML
Where:
  Ubiquitin = any of Ubiquitin (Uba52), Ubiquitin (Ubb 1), Ubiquitin (Pps27a) (Rps27a), Rps27a(77-152), Ubiquitin (Ubc 1), Ubiquitin (Ubc 2), Ubiquitin (Ubc 3), Ubiquitin related 1 (Ubc r1), Ubiquitin (Ubc 4), Ubiquitin (Ubc 5), Ubiquitin (Ubc 6), Ubiquitin (Ubc 7), Ubiquitin (Ubc 8)
References, PMID: 18716620
Followed by: step 4

(4) Deubiquitinated PTEN translocates to the cytosol
PTEN [nucleoplasm] -> PTEN [cytosol]
References, PMID: 18716620

Participating genes (9): Nedd4, Pml, Pten, Rps27a, Uba52, Ubb, Ubc, Usp7, Xiap